# Phenylalanine metabolism - Rhodoferax aquaticus
KEGG pathway rhg00360
Organism: Rhodoferax aquaticus (Prokaryotes > Bacteria > Betaproteobacteria > Rhodoferax)
Projected from a reference pathway through KEGG orthologs, so not all of it need apply to this organism.
Class: Metabolism > Amino acid metabolism

Reactions
* 5-Carboxy-2-pentenoyl-CoA => (3S)-3-Hydroxyadipyl-CoA. 5-Carboxy-2-pentenoyl-CoA + H2O <=> (3S)-3-Hydroxyadipyl-CoA (R06942, EC 4.2.1.17). Catalysed by enoyl-CoA hydratase: EXZ61_05335.
* (3S)-3-Hydroxyadipyl-CoA => 3-Oxoadipyl-CoA. (3S)-3-Hydroxyadipyl-CoA + NAD+ <=> 3-Oxoadipyl-CoA + NADH + H+ (R06941, EC 1.1.1.157). Catalysed by 3-hydroxybutyryl-CoA dehydrogenase: EXZ61_07585.
* Phenylpyruvate <=> L-Phenylalanine. L-Phenylalanine + 2-Oxoglutarate <=> Phenylpyruvate + L-Glutamate (R00694, EC 2.6.1.57, 2.6.1.9). Catalysed by histidinol-phosphate aminotransferase: EXZ61_08090, EXZ61_16475; aromatic-amino-acid transaminase: EXZ61_07760.
* D-Phenylalanine => Phenylpyruvate. D-Phenylalanine + H2O + Quinone <=> Phenylpyruvate + Ammonia + Hydroquinone (R01374, EC 1.4.5.1). Catalysed by D-amino-acid dehydrogenase: EXZ61_12655, EXZ61_21255.
* Phenylpyruvate => 2-Hydroxyphenylacetate. Phenylpyruvate + Oxygen <=> 2-Hydroxyphenylacetate + CO2 (R01372, EC 1.13.11.27). Catalysed by 4-hydroxyphenylpyruvate dioxygenase: hppD (EXZ61_10700).
* D-Phenylalanine <=> Phenylpyruvate. D-Phenylalanine + 2-Oxoglutarate <=> Phenylpyruvate + D-Glutamate (R01582, EC 2.6.1.21). Catalysed by D-alanine transaminase: EXZ61_20300.
* L-Phenylalanine => 2-Phenylacetamide. L-Phenylalanine + Oxygen <=> 2-Phenylacetamide + CO2 (R00698, EC 1.11.1.21). Catalysed by catalase-peroxidase: katG (EXZ61_03370).
* L-Phenylalanine => L-Tyrosine. Tetrahydrobiopterin + L-Phenylalanine + Oxygen <=> Dihydrobiopterin + L-Tyrosine + H2O (R01795, EC 1.14.16.1). Catalysed by phenylalanine-4-hydroxylase: EXZ61_10710.
